A KEGG organism pathway
Organism: Brochothrix thermosphacta (Prokaryotes > Bacteria > Bacilli > Brochothrix)
Genes are placed on KEGG's reference pathway by orthology. The organism may not use every step.

Reactions:
* Daidzin => Daidzein. Daidzin + H2O <=> Daidzein + beta-D-Glucose (R13051, EC 3.2.1.21). Catalysed by beta-glucosidase: CNY62_02925, CNY62_07675.
* Genistin => Genistein. Genistin + H2O <=> Genistein + beta-D-Glucose (R13052, EC 3.2.1.21). Catalysed by beta-glucosidase: CNY62_02925, CNY62_07675.
* Isoquercitrin => Quercetin. Isoquercitrin + H2O <=> Quercetin + beta-D-Glucose (R13065, EC 3.2.1.21). Catalysed by beta-glucosidase: CNY62_02925, CNY62_07675.
* Naringenin 7-O-beta-D-glucoside => Naringenin. Naringenin 7-O-beta-D-glucoside + H2O <=> Naringenin + beta-D-Glucose (R13081, EC 3.2.1.21). Catalysed by beta-glucosidase: CNY62_02925, CNY62_07675.

This pathway is Degradation of flavonoids - Brochothrix thermosphacta.
KEGG pathway bths00946
Class: Metabolism > Biosynthesis of other secondary metabolites
